AMP biosynthesis via salvage pathway in Anaerobium acetethylicum

Class: Purine metabolism. Proteins placed by automatic annotation (unreviewed entries).

Sub-pathway: AMP from ADP
Step 1 of 1: adenylate kinase (EC 2.7.4.3). Genes: adk (SAMN05421730_101469, A0A1D3TUT4)
  AMP + ATP = 2 ADP [RHEA:12973]

Sub-pathway: AMP from adenine
Step 1 of 1: adenine phosphoribosyltransferase (EC 2.4.2.7). Genes: apt (SAMN05421730_100895, A0A1D3TT54)
  AMP + diphosphate = 5-phospho-alpha-D-ribose 1-diphosphate + adenine [RHEA:16609]
